Organism: Candidatus Methanomethylophilus alvus Mx-05, genome GCF_003711245.1 (Thermoplasmatota); 6 of 12 orthologous groups of one pathway present.

- RibD2, 5-amino-6-(5-phosphoribosylamino)uracil reductase (COG1985; EC 1.1.1.193): BKD89_RS01145 (WP_015504138.1, 211 aa)
  5-amino-6-(5-phospho-D-ribitylamino)uracil + NADP(+) = 5-amino-6-(5-phospho-D-ribosylamino)uracil + NADPH + H(+)
- RibB, 3,4-dihydroxy-2-butanone 4-phosphate synthase (COG0108; EC 4.1.99.12): BKD89_RS05005 (WP_015504900.1, 237 aa)
  D-ribulose 5-phosphate = (2S)-2-hydroxy-3-oxobutyl phosphate + formate + H(+)
- RibE, 6,7-dimethyl-8-ribityllumazine synthase (COG0054; EC 2.5.1.78): BKD89_RS05020 (WP_015504903.1, 138 aa)
  (2S)-2-hydroxy-3-oxobutyl phosphate + 5-amino-6-(D-ribitylamino)uracil = 6,7-dimethyl-8-(1-D-ribityl)lumazine + phosphate + 2 H2O + H(+)
- RibCA, Archaeal riboflavin synthase (COG1731; EC 2.5.1.9): BKD89_RS05015 (WP_015504902.1, 156 aa)
  2 6,7-dimethyl-8-(1-D-ribityl)lumazine + H(+) = 5-amino-6-(D-ribitylamino)uracil + riboflavin
- RifK, Archaeal riboflavin kinase (COG1339; EC 2.7.1.161): BKD89_RS00725 (WP_015504053.1, 218 aa)
  riboflavin + CTP = CDP + FMN + H(+)
- RibL, FAD synthase (COG0615; EC 2.7.7.2): BKD89_RS05010 (WP_015504901.1, 143 aa)
  FMN + ATP + H(+) = FAD + diphosphate
Not found in this genome: ribA (COG0807), gch3 (COG2429), ArfB (COG1402), RibD1 (COG0117), RibC (COG0307), RibF1 (COG0196)

Pathway or system: Riboflavin/FAD biosynthesis.
